One subsystem of EMBL GEMs Novosphingobium rosa NBRC 15208, a genome-scale metabolic model of Novosphingobium rosa NBRC 15208: 3 reactions and 2 genes.
The model file names no subsystems; reactions are grouped by the subsystem or pathway that their identifiers have in BiGG, VMH, KEGG or MetaCyc, so a group may be only a fragment of its pathway.

reaction | equation | compartment | EC | gene rule | PMID
L-2,3,4,5-tetrahydrodipicolinate N2-acetyltransferase | Acetyl-CoA + H2O + 2,3,4,5-Tetrahydrodipicolinate -> CoA + N-Acetyl-L-2-amino-6-oxopimelate | cytosol | 2.3.1.89 | WP_068089977.1 | -
E N-acetyl-L,L-diaminopimelate aminotransferase | L-Glutamate + N-Acetyl-L-2-amino-6-oxopimelate <-> 2-Oxoglutarate + N6-Acetyl-LL-2,6-diaminoheptanedioate | cytosol | 2.6.1.- | WP_068095008.1 | -
N-acetyl-L,L-diaminopimelate deacetylase | H2O + N6-Acetyl-LL-2,6-diaminoheptanedioate <-> LL-2,6-Diaminoheptanedioate + Acetate | cytosol | 3.5.1.47 | - | -

Genes: WP_068095008.1, WP_068089977.1

Subsystem: Lysine biosynthesis